EMBL GEMs Nocardioides halotolerans DSM 19273: genome-scale metabolic model of Nocardioides halotolerans DSM 19273
Built automatically with CarveMe from the RefSeq genome (Machado et al. 2018, PMID 30192979).

The model has 1523 reactions, 1119 metabolites and 837 genes. Metabolites by compartment: cytosol 804, periplasm 161, extracellular space 154.
The model file names no subsystems; reactions are grouped by the subsystem or pathway that their identifiers have in BiGG, VMH, KEGG or MetaCyc, so a group may be only a fragment of its pathway.

Subsystems (reactions, genes):
- Exchange and demand reactions: 154, 0
- Transport, Inner Membrane: 125, 74
- Cofactor and Prosthetic Group Biosynthesis: 114, 110
- Cell Envelope Biosynthesis: 108, 47
- Nucleotide Salvage Pathway: 93, 62
- Alternate Carbon Metabolism: 91, 86
- Transport: 72, 60
- Glycerophospholipid metabolism: 61, 19
- Transport, Outer Membrane Porin: 60, 1
- Membrane Lipid Metabolism: 50, 28
- Transport, extracellular: 36, 17
- Inorganic Ion Transport and Metabolism: 35, 20
- Arginine and proline metabolism: 27, 29
- Purine and Pyrimidine Biosynthesis: 23, 24
- Valine, leucine, and isoleucine metabolism: 20, 19
- Glycolysis / Gluconeogenesis: 20, 31
- Tyrosine, Tryptophan, and Phenylalanine Metabolism: 20, 19
- Aromatic Compounds Degradation, Toluene Pathway: 17, 9
- Reactions with no subsystem: 17, 11
- Histidine metabolism: 16, 17
- Oxidative Phosphorylation: 15, 31
- Threonine and Lysine Metabolism: 13, 19
- Methionine Metabolism: 12, 11
- Murein Recycling: 11, 5
- Fatty Acid Metabolism: 11, 7
- Folate Metabolism: 11, 9
- Membrane Metabolism: 10, 2
- Pentose phosphate pathway: 10, 9
- Transport, Outer Membrane: 9, 1
- Citric Acid Cycle: 9, 13
- Cysteine Metabolism: 9, 15
- Glycine and Serine Metabolism: 9, 11
- Pyruvate metabolism: 8, 10
- Aromatic Compounds Degradation, B Ketoadipate pathway: 7, 5
- Amino acids and related molecules: 7, 4
- 4 hydroxyphenylacetate catabolism: 6, 2
- PHAs Metabolism: 6, 1
- Carbohydrates and related molecules: 6, 3
- Anaplerotic Reactions: 6, 6
- Tyrosine metabolism: 5, 3
- Lipids: 5, 4
- Redox Metabolism: 5, 6
- Nitrogen metabolism: 5, 5
- Polyprenyl Metabolism: 5, 2
- Valine, leucine and isoleucine degradation: 5, 4
- NAD Metabolism: 5, 3
- TCA cycle: 4, 5
- Amino Acid Metabolism: 4, 6
- Alanine and Aspartate Metabolism: 4, 6
- Methylglyoxal Metabolism: 4, 9
- Aromatic Compound degradation: 4, 4
- Xylan Metabolism: 4, 1
- Murein Biosynthesis: 4, 2
- Lipopolysaccharide Biosynthesis / Recycling: 4, 0
- Aromatic Acid Breakdown: 3, 2
- Fatty Acid Degradation: 3, 7
- Vitamins and Cofactor Biosynthesis: 3, 3
- Propanoate metabolism: 3, 9
- Nucleotide Metabolism: 3, 3
- Other Amino Acid Metabolism: 3, 3
- Membrane bioenergetics: 3, 1
- Pyrimidine metabolism: 3, 2
- Fatty acid activation: 3, 7
- Energy Metabolism: 3, 3
- Phosphate and sulfur: 3, 1
- Sulfur metabolism: 3, 3
- Galactose metabolism: 3, 0
- Glutamate metabolism: 3, 4
- Glycine, serine, alanine, and threonine metabolism: 3, 4
- Central Metabolism: 3, 7
- Nucleotides and nucleic acids: 2, 0
- Purine synthesis: 2, 1
- Glycerolipid metabolism: 2, 3
- Glycine, serine and threonine metabolism: 2, 2
- Starch and sucrose metabolism: 2, 2
- Butanoate metabolism: 2, 3
- cyanophycin metabolism: 2, 2
- Riboflavin metabolism: 2, 3
- Photosynthesis: 2, 1
- Glucan Metabolism: 2, 2
- Glyoxylate and dicarboxylate metabolism: 2, 3
- Glyoxylate Metabolism: 2, 1
- Glutathione metabolism: 2, 3
- Laminarine Metabolism: 2, 2
- Sugar Metabolism: 2, 2
- Biomass and maintenance functions: 2, 3
- Gluconeogenesis: 2, 3
- Respiration: 2, 2
- Cofactor Metabolism: 2, 2
- Ubiquinone and other terpenoid-quinone biosynthesis: 1, 1
- Benzoate degradation: 1, 1
- Aminosugars metabolism: 1, 1
- IMP Biosynthesis: 1, 3
- Ubiquinone Biosynthesis: 1, 1
- Starch metabolism: 1, 1
- Coenzymes and prosthetic groups: 1, 1
- UTP/CTP de novo Synthesis: 1, 1
- Phenylacetyl-CoA pathway: 1, 4
- Fatty acid synthesis: 1, 0
- Methane metabolism: 1, 2
- Wood Ljungadhl Pathway: 1, 1
- Respiratory chain: 1, 2
- One carbon pool by folate: 1, 2
- Glycogen Metabolism: 1, 1
- Calvin cycle/Pentose phosphate pathway: 1, 1
- Terpenoid backbone biosynthesis: 1, 2
- Inositol phosphate metabolism: 1, 1
- Inositol Metabolism: 1, 1
- Nicotinate and nicotinamide metabolism: 1, 1
- Purine metabolism: 1, 1
- Other: 1, 0
- Folate biosynthesis: 1, 1
- Phenylalanine metabolism: 1, 5
- CoA Biosynthesis: 1, 1
- Vitamin B6 metabolism: 1, 1
- Pyridoxine Metabolism: 1, 1
- Alternate Carbon source: 1, 0
- Nucleotides: 1, 2
- Fructose and mannose metabolism: 1, 2
- Secondary transporters: 1, 0
- Alanine, aspartate and glutamate metabolism: 1, 1
- Oxidoreduction of electron transfer metabolites: 1, 1
- Lipopolysaccharide biosynthesis: 1, 1
- Cofactor and Prosthetic Group Metabolism: 1, 4
- Tryptophan metabolism: 1, 2

Biomass reaction Biomass reaction: 0.000215957 10-Formyltetrahydrofolate + 0.497466 L-Alanine + 0.000215957 S-Adenosyl-L-methionine + 0.286451 L-Arginine + 0.233442 L-Asparagine + 0.233442 L-Aspartate + 52.4155 ATP + 0.00504062 Calcium + 0.00504062 Chloride + 0.000557809 Coenzyme A + 9.68419e-05 Co2+ + 0.129292 CTP + 0.000686609 Cu2+ + 0.0886878 L-Cysteine + 0.0253397 DATP + 0.0261638 DCTP + 0.0261638 DGTP + 0.0253397 DTTP + 0.000215957 Flavin adenine dinucleotide oxidized + 0.00650293 Fe2+ + 0.00756142 Fe3+ + 0.254849 L-Glutamine + 0.254849 L-Glutamate + 0.59329 Glycine + 0.208303 GTP + 47.0666 H2O + 0.0917461 L-Histidine + 0.281354 L-Isoleucine + 0.189029 Potassium + 0.436303 L-Leucine + 0.332324 L-Lysine + 0.148832 L-Methionine + 0.00840103 Magnesium + 0.000215957 5,10-Methylenetetrahydrofolate + 0.000669178 Mn2+ + 9.68419e-05 Menaquinol 8 + 0.00177318 Nicotinamide adenine dinucleotide + 0.000432883 Nicotinamide adenine dinucleotide phosphate + 0.179414 L-Phenylalanine + 0.214074 L-Proline + 0.000215957 Pyridoxal 5'-phosphate + 0.000215957 Riboflavin + 0.208977 L-Serine + 0.004201 Sulfate + 0.000215957 5,6,7,8-Tetrahydrofolate + 0.000215957 Thiamine diphosphate + 0.245675 L-Threonine + 0.0550478 L-Tryptophan + 0.133541 L-Tyrosine + 0.0968419 Undecaprenyl-diphospho-N-acetylmuramoyl-(N-acetylglucosamine)-L-ala-D-glu-meso-2,6-diaminopimeloyl-D-ala-D-ala + 0.139553 UTP + 0.409798 L-Valine + 0.000330231 Zinc => 52.2462 ADP + 52.2462 H+ + 52.242 Phosphate + 0.749462 Diphosphate